Tetrahydrofolate biosynthesis in Phytohabitans houttuyneae

Class: Cofactor biosynthesis. Proteins placed by automatic annotation (unreviewed entries).

Sub-pathway: 2-amino-4-hydroxy-6-hydroxymethyl-7,8-dihydropteridine diphosphate from 7,8-dihydroneopterin triphosphate
Step 3 of 4: dihydroneopterin aldolase (EC 4.1.2.25). Genes: folB (Phou_043530, A0A6V8K4Q4)
  7,8-dihydroneopterin = 6-hydroxymethyl-7,8-dihydropterin + glycolaldehyde [RHEA:10540]
Step 4 of 4: 2-amino-4-hydroxy-6-hydroxymethyldihydropteridine diphosphokinase (EC 2.7.6.3). Genes: Phou_043540 (A0A6V8K8T1), Phou_043550 (A0A6V8KHH1)
  6-hydroxymethyl-7,8-dihydropterin + ATP = (7,8-dihydropterin-6-yl)methyl diphosphate + AMP + H(+) [RHEA:11412]

Sub-pathway: 7,8-dihydrofolate from 2-amino-4-hydroxy-6-hydroxymethyl-7,8-dihydropteridine diphosphate and 4-aminobenzoate
Step 1 of 2: dihydropteroate synthase (EC 2.5.1.15). Genes: folP (Phou_043520, A0A6V8K4Q3)
  (7,8-dihydropterin-6-yl)methyl diphosphate + 4-aminobenzoate = 7,8-dihydropteroate + diphosphate [RHEA:19949]
